GMP biosynthesis in Frankia torreyi

Class: Purine metabolism. Proteins placed by automatic annotation (unreviewed entries).

Sub-pathway: GMP from XMP (L-Gln route)
Step 1 of 1: GMP synthase (glutamine-hydrolyzing) (EC 6.3.5.2). Genes: guaA (FF36_01535, A0A0D8BL54)
  XMP + L-glutamine + ATP + H2O = GMP + L-glutamate + AMP + diphosphate + 2 H(+) [RHEA:11680]
